Regulon: Vang05g03980 targets
Species: Vigna angularis
Database: PlantRegMap
Method: promoter motif matches that lie in conserved elements or pass the FunTFBS conservation filter

Targets with a functional binding site (FunTFBS) (33):
Vang0279s00080, Vang0313s00220, Vang08g06700, Vang02g04350, Vang0378s00150, Vang03g08650, Vang05g09180, Vang06g24930, Vang0771s00090, Vang01g19370, Vang01g00170, Vang04g03120, Vang0021ss01190, Vang0002ss01320, Vang0032ss01890, Vang0010ss01510, Vang0710s00020, Vang0069ss01200, Vang03g01600, Vang11g17200, Vang10g04880, Vang06g22960, Vang04g10540, Vang07g04540, Vang03g04320,
Vang02g02470, Vang03g01000, Vang01g15990, Vang0082s00210, Vang0021ss02270, Vang01g01390, Vang07g01060, Vang06g09690

Targets with a motif in a conserved element (36):
Vang11g16490, Vang11g01000, Vang03g03940, Vang06g12240, Vang02g03590, Vang0228s00010, Vang02g01380, Vang0013ss01100, Vang01g02340, Vang04g14370, Vang0021ss01060, Vang11g09150, Vang03g02140, Vang01g18350, Vang0272s00080, Vang0010ss02910, Vang11g07710, Vang06g15810, Vang0021ss00390, Vang10g00380, Vang0010ss03180, Vang05g08960, Vang11g13500, Vang03g06550, Vang06g06750,
Vang0076s00020, Vang06g15720, Vang06g14470, Vang0057s00090, Vang0071ss00420, Vang0010ss01550, Vang0775s00030, Vang06g19910, Vang0273s00040, Vang04g17100, Vang04g13910
